PpGpp biosynthesis in Psychrobacillus vulpis

Class: Purine metabolism. Proteins placed by automatic annotation (unreviewed entries).

Sub-pathway: ppGpp from GTP
Step 1 of 2: GTP diphosphokinase (EC 2.7.6.5). Genes: FG384_13515 (A0A544TP64)
  GTP + ATP = guanosine 3'-diphosphate 5'-triphosphate + AMP [RHEA:22088]

Not placed at a step:
Other members. Genes: FG384_13925 (A0A544TNR9), FG384_08595 (A0A544TS29), FG384_07050 (A0A544TSS5)
